A KEGG organism pathway
Organism: Flammeovirgaceae bacterium (Prokaryotes > Bacteria > Bacteroidota > unclassified Flammeovirgaceae)
Projected from a reference pathway through KEGG orthologs, so not all of it need apply to this organism.

[Reactions]
  L-Selenocysteine => L-Alanine + Hydrogen selenide. L-Selenocysteine + Reduced acceptor <=> Hydrogen selenide + L-Alanine + Acceptor (R03599, EC 4.4.1.16). Catalysed by cysteine desulfurase / selenocysteine lyase: D770_04430.
  Selenate => Adenylyl selenate. ATP + Selenate <=> Diphosphate + Adenylyl selenate (R04929, EC 2.7.7.4). Catalysed by sulfate adenylyltransferase subunit 1: D770_08285; sulfate adenylyltransferase subunit 2: D770_08290.
  L-Selenocystathionine => Selenohomocysteine. L-Selenocystathionine + H2O <=> Selenohomocysteine + Ammonia + Pyruvate (R04941, EC 4.4.1.13). Catalysed by cysteine-S-conjugate beta-lyase: D770_12105.
  Selenohomocysteine => L-Selenomethionine. Selenohomocysteine + 5-Methyltetrahydropteroyltri-L-glutamate <=> L-Selenomethionine + Tetrahydropteroyltri-L-glutamate (R09365, EC 2.1.1.13). Catalysed by 5-methyltetrahydrofolate--homocysteine methyltransferase: D770_26505.
  L-Selenomethionine => Selenomethionyl-tRNA(Met). ATP + L-Selenomethionine + tRNA(Met) <=> AMP + Diphosphate + Selenomethionyl-tRNA(Met) (R04773, EC 6.1.1.10). Catalysed by methionyl-tRNA synthetase: metG (D770_00035).
  Selenite => Hydrogen selenide. Hydrogen selenide + 3 NADP+ + 3 H2O <=> Selenite + 3 NADPH + 5 H+ (R03596, EC 1.8.1.9). Catalysed by thioredoxin reductase (NADPH): D770_01465, D770_13070, D770_19210, D770_22510.
  Methylselenic acid => Methaneselenol. 2 NADPH + 2 H+ + Methylselenic acid <=> 2 NADP+ + 2 H2O + Methaneselenol (R09372, EC 1.8.1.9). Catalysed by thioredoxin reductase (NADPH): D770_01465, D770_13070, D770_19210, D770_22510.

Name of this pathway: Selenocompound metabolism - Flammeovirgaceae bacterium
KEGG pathway fbt00450
Class: Metabolism > Metabolism of other amino acids
